AGORA2 Providencia rustigianii DSM 4541: Glycerophospholipid metabolism (part 2 of 2)
Organism: Providencia rustigianii DSM 4541
230 reactions and 54 genes.
Reactions are grouped by the subsystem they have in other AGORA2 strains.

reaction | equation | compartment | EC | gene rule | PMID
isoheptadecanoyl-phosphatidylserine decarboxylase | H+ + Phosphatidylserine (15-methyl-hexadecanoyl, iso-C17) -> CO2 + Phosphatidylethanolamine (15-methyl-hexadecanoyl, iso-C17) | cytoplasm | 4.1.1.65 | 500637.6.peg.4853 or 500637.6.peg.579 | -
Glycerol-3-Phosphate Dehydrogenase (NAD) | Glycerol 3-phosphate + NAD+ <-> Dihydroxyacetone phosphate + H+ + NADH | cytoplasm | 1.1.1.94 | 500637.6.peg.29 or 500637.6.peg.7053 | -
Alkaline Phosphatase | Dihydroxyacetone phosphate + H2O -> glycerone + phosphate | cytoplasm | 3.1.3.1 | 500637.6.peg.150 or 500637.6.peg.6771 | -
glycerol-3-phosphate dehydrogenase (NADP) | Glycerol 3-phosphate + NADP+ -> Dihydroxyacetone phosphate + H+ + NADPH | cytoplasm | 1.1.1.94 | 500637.6.peg.29 or 500637.6.peg.7053 | -
glycerol-3-phosphate dehydrogenase (ubiquinone-8) | Glycerol 3-phosphate + Ubiquinone-8 -> Dihydroxyacetone phosphate + Ubiquinol-8 | cytoplasm | 1.1.99.5 | 500637.6.peg.1264 or 500637.6.peg.5094 or (500637.6.peg.5529 and 500637.6.peg.5530) or (500637.6.peg.827 and 500637.6.peg.828) | -
glycerol-3-phosphate dehydrogenase (menaquinone-8) | Glycerol 3-phosphate + Menaquinone 8 -> Dihydroxyacetone phosphate + Menaquinol 8 | cytoplasm | 1.1.99.5 | 500637.6.peg.1264 or 500637.6.peg.5094 or (500637.6.peg.5529 and 500637.6.peg.5530) or (500637.6.peg.827 and 500637.6.peg.828) | -
glycerol-3-phosphate dehydrogenase (demethylmenaquinone-8) | 2-Demethylmenaquinone 8 + Glycerol 3-phosphate -> 2-Demethylmenaquinol 8 + Dihydroxyacetone phosphate | cytoplasm | 1.1.99.5 | 500637.6.peg.1264 or 500637.6.peg.5094 or (500637.6.peg.5529 and 500637.6.peg.5530) or (500637.6.peg.827 and 500637.6.peg.828) | -
glycerol 3 phosphate dehydrogenase FAD irreversible | FAD + Glycerol 3-phosphate -> Dihydroxyacetone phosphate + FADH2 | cytoplasm | - | 500637.6.peg.1264 or 500637.6.peg.5094 or (500637.6.peg.5529 and 500637.6.peg.5530) or (500637.6.peg.827 and 500637.6.peg.828) | -
Phosphatidylglycerol synthase (n-C12:0) | CDP-1,2-didodecanoylglycerol + Glycerol 3-phosphate -> CMP + H+ + Phosphatidylglycerophosphate (didodecanoyl, n-C12:0) | cytoplasm | 2.7.8.5 | (500637.6.peg.2764 and 500637.6.peg.3941) or (500637.6.peg.2925 and 500637.6.peg.4101) | -
phosphatidylglycerol phosphate phosphatase (n-C14:0) | H2O + Phosphatidylglycerophosphate (didodecanoyl, n-C12:0) -> Phosphatidylglycerol (didodecanoyl, n-C12:0) + phosphate | cytoplasm | 3.1.3.27 | 500637.6.peg.3241 or 500637.6.peg.3706 or 500637.6.peg.440 or 500637.6.peg.6650 | -
Phospholipase A1 (phosphatidylglycerol, n-C12:0) | H2O + Phosphatidylglycerol (didodecanoyl, n-C12:0) -> 2-Acyl-sn-glycero-3-phosphoglycerol (n-C12:0) + laurate + H+ | cytoplasm | 3.1.1.32 | 500637.6.peg.4860 or 500637.6.peg.572 | -
Lysophospholipase L2 (2-acylglycerophosphoglycerol, n-C12:0) | 2-Acyl-sn-glycero-3-phosphoglycerol (n-C12:0) + H2O -> laurate + Glycerophosphoglycerol + H+ | cytoplasm | 3.1.1.5 | 500637.6.peg.4858 or 500637.6.peg.574 | -
Glycerophosphodiester phosphodiesterase (Glycerophosphoglycerol) | Glycerophosphoglycerol + H2O -> Glycerol 3-phosphate + Glycerol + H+ | cytoplasm | 3.1.4.46 | 500637.6.peg.4652 or 500637.6.peg.5532 or 500637.6.peg.780 or 500637.6.peg.825 | -
Phosphatidylglycerol synthase (n-C14:0) | CDP-1,2-ditetradecanoylglycerol + Glycerol 3-phosphate -> CMP + H+ + Phosphatidylglycerophosphate (ditetradecanoyl, n-C14:0) | cytoplasm | 2.7.8.5 | (500637.6.peg.2764 and 500637.6.peg.3941) or (500637.6.peg.2925 and 500637.6.peg.4101) | -
phosphatidylglycerol phosphate phosphatase (n-C14:0) | H2O + Phosphatidylglycerophosphate (ditetradecanoyl, n-C14:0) -> Phosphatidylglycerol (ditetradecanoyl, n-C14:0) + phosphate | cytoplasm | 3.1.3.27 | 500637.6.peg.3241 or 500637.6.peg.3706 or 500637.6.peg.440 or 500637.6.peg.6650 | -
Phospholipase A1 (phosphatidylglycerol, n-C14:0) | H2O + Phosphatidylglycerol (ditetradecanoyl, n-C14:0) -> 2-Acyl-sn-glycero-3-phosphoglycerol (n-C14:0) + H+ + tetradecanoate (n-C14:0) | cytoplasm | 3.1.1.32 | 500637.6.peg.4860 or 500637.6.peg.572 | -
Lysophospholipase L2 (2-acylglycerophosphoglycerol, n-C14:0) | 2-Acyl-sn-glycero-3-phosphoglycerol (n-C14:0) + H2O -> Glycerophosphoglycerol + H+ + tetradecanoate (n-C14:0) | cytoplasm | 3.1.1.5 | 500637.6.peg.4858 or 500637.6.peg.574 | -
Phospholipase A2 (phosphatidylglycerol, n-C14:0) | H2O + Phosphatidylglycerol (ditetradecanoyl, n-C14:0) -> 1-Acyl-sn-glycero-3-phosphoglycerol (n-C14:0) + H+ + tetradecanoate (n-C14:0) | cytoplasm | 3.1.1.4 | 500637.6.peg.4860 or 500637.6.peg.572 | -
Lysophospholipase L1 (2-acylglycerophosphoglycerol, n-C14:0) | 1-Acyl-sn-glycero-3-phosphoglycerol (n-C14:0) + H2O -> Glycerophosphoglycerol + H+ + tetradecanoate (n-C14:0) | cytoplasm | 3.1.1.5 | 500637.6.peg.4858 or 500637.6.peg.574 | -
Phosphatidylglycerol synthase (n-C14:1) | CDP-1,2-ditetradec-7-enoylglycerol + Glycerol 3-phosphate -> CMP + H+ + Phosphatidylglycerophosphate (ditetradec-7-enoyl, n-C14:1) | cytoplasm | 2.7.8.5 | (500637.6.peg.2764 and 500637.6.peg.3941) or (500637.6.peg.2925 and 500637.6.peg.4101) | -
phosphatidylglycerol phosphate phosphatase (n-C14:1) | H2O + Phosphatidylglycerophosphate (ditetradec-7-enoyl, n-C14:1) -> Phosphatidylglycerol (ditetradec-7-enoyl, n-C14:1) + phosphate | cytoplasm | 3.1.3.27 | 500637.6.peg.3241 or 500637.6.peg.3706 or 500637.6.peg.440 or 500637.6.peg.6650 | -
Phospholipase A1 (phosphatidylglycerol, n-C14:1) | H2O + Phosphatidylglycerol (ditetradec-7-enoyl, n-C14:1) -> 2-Acyl-sn-glycero-3-phosphoglycerol (n-C14:1) + H+ + tetradecenoate (n-C14:1) | cytoplasm | 3.1.1.32 | 500637.6.peg.4860 or 500637.6.peg.572 | -
Lysophospholipase L2 (2-acylglycerophosphoglycerol, n-C14:1) | 2-Acyl-sn-glycero-3-phosphoglycerol (n-C14:1) + H2O -> Glycerophosphoglycerol + H+ + tetradecenoate (n-C14:1) | cytoplasm | 3.1.1.5 | 500637.6.peg.4858 or 500637.6.peg.574 | -
Phospholipase A2 (phosphatidylglycerol, n-C14:1) | H2O + Phosphatidylglycerol (ditetradec-7-enoyl, n-C14:1) -> 1-Acyl-sn-glycero-3-phosphoglycerol (n-C14:1) + H+ + tetradecenoate (n-C14:1) | cytoplasm | 3.1.1.4 | 500637.6.peg.4860 or 500637.6.peg.572 | -
Lysophospholipase L1 (2-acylglycerophosphoglycerol, n-C14:1) | 1-Acyl-sn-glycero-3-phosphoglycerol (n-C14:1) + H2O -> Glycerophosphoglycerol + H+ + tetradecenoate (n-C14:1) | cytoplasm | 3.1.1.5 | 500637.6.peg.4858 or 500637.6.peg.574 | -
Phosphatidylglycerol synthase (n-C16:0) | CDP-1,2-dihexadecanoylglycerol + Glycerol 3-phosphate -> CMP + H+ + Phosphatidylglycerophosphate (dihexadecanoyl, n-C16:0) | cytoplasm | 2.7.8.5 | (500637.6.peg.2764 and 500637.6.peg.3941) or (500637.6.peg.2925 and 500637.6.peg.4101) | -
phosphatidylglycerol phosphate phosphatase (n-C16:0) | H2O + Phosphatidylglycerophosphate (dihexadecanoyl, n-C16:0) -> Phosphatidylglycerol (dihexadecanoyl, n-C16:0) + phosphate | cytoplasm | 3.1.3.27 | 500637.6.peg.3241 or 500637.6.peg.3706 or 500637.6.peg.440 or 500637.6.peg.6650 | -
Phospholipase A1 (phosphatidylglycerol, n-C16:0) | H2O + Phosphatidylglycerol (dihexadecanoyl, n-C16:0) -> 2-Acyl-sn-glycero-3-phosphoglycerol (n-C16:0) + H+ + Hexadecanoate (n-C16:0) | cytoplasm | 3.1.1.32 | 500637.6.peg.4860 or 500637.6.peg.572 | -
Lysophospholipase L2 (2-acylglycerophosphoglycerol, n-C16:0) | 2-Acyl-sn-glycero-3-phosphoglycerol (n-C16:0) + H2O -> Glycerophosphoglycerol + H+ + Hexadecanoate (n-C16:0) | cytoplasm | 3.1.1.5 | 500637.6.peg.4858 or 500637.6.peg.574 | -
Phospholipase A2 (phosphatidylglycerol, n-C16:0) | H2O + Phosphatidylglycerol (dihexadecanoyl, n-C16:0) -> 1-Acyl-sn-glycero-3-phosphoglycerol (n-C16:0) + H+ + Hexadecanoate (n-C16:0) | cytoplasm | 3.1.1.4 | 500637.6.peg.4860 or 500637.6.peg.572 | -
Lysophospholipase L1 (2-acylglycerophosphoglycerol, n-C16:0) | 1-Acyl-sn-glycero-3-phosphoglycerol (n-C16:0) + H2O -> Glycerophosphoglycerol + H+ + Hexadecanoate (n-C16:0) | cytoplasm | 3.1.1.5 | 500637.6.peg.4858 or 500637.6.peg.574 | -
Phosphatidylglycerol synthase (n-C16:1) | CDP-1,2-dihexadec-9-enoylglycerol + Glycerol 3-phosphate -> CMP + H+ + Phosphatidylglycerophosphate (dihexadec-9-enoyl, n-C16:1) | cytoplasm | 2.7.8.5 | (500637.6.peg.2764 and 500637.6.peg.3941) or (500637.6.peg.2925 and 500637.6.peg.4101) | -
phosphatidylglycerol phosphate phosphatase (n-C16:1) | H2O + Phosphatidylglycerophosphate (dihexadec-9-enoyl, n-C16:1) -> Phosphatidylglycerol (dihexadec-9-enoyl, n-C16:1) + phosphate | cytoplasm | 3.1.3.27 | 500637.6.peg.3241 or 500637.6.peg.3706 or 500637.6.peg.440 or 500637.6.peg.6650 | -
Phospholipase A1 (phosphatidylglycerol, n-C16:1) | H2O + Phosphatidylglycerol (dihexadec-9-enoyl, n-C16:1) -> 2-Acyl-sn-glycero-3-phosphoglycerol (n-C16:1) + H+ + Hexadecenoate (n-C16:1) | cytoplasm | 3.1.1.32 | 500637.6.peg.4860 or 500637.6.peg.572 | -
Lysophospholipase L2 (2-acylglycerophosphoglycerol, n-C16:1) | 2-Acyl-sn-glycero-3-phosphoglycerol (n-C16:1) + H2O -> Glycerophosphoglycerol + H+ + Hexadecenoate (n-C16:1) | cytoplasm | 3.1.1.5 | 500637.6.peg.4858 or 500637.6.peg.574 | -
Phospholipase A2 (phosphatidylglycerol, n-C16:1) | H2O + Phosphatidylglycerol (dihexadec-9-enoyl, n-C16:1) -> 1-Acyl-sn-glycero-3-phosphoglycerol (n-C16:1) + H+ + Hexadecenoate (n-C16:1) | cytoplasm | 3.1.1.4 | 500637.6.peg.4860 or 500637.6.peg.572 | -
Lysophospholipase L1 (2-acylglycerophosphoglycerol, n-C16:1) | 1-Acyl-sn-glycero-3-phosphoglycerol (n-C16:1) + H2O -> Glycerophosphoglycerol + H+ + Hexadecenoate (n-C16:1) | cytoplasm | 3.1.1.5 | 500637.6.peg.4858 or 500637.6.peg.574 | -
Phosphatidylglycerol synthase (n-C18:0) | CDP-1,2-dioctadecanoylglycerol + Glycerol 3-phosphate -> CMP + H+ + Phosphatidylglycerophosphate (dioctadecanoyl, n-C18:0) | cytoplasm | 2.7.8.5 | (500637.6.peg.2764 and 500637.6.peg.3941) or (500637.6.peg.2925 and 500637.6.peg.4101) | -
phosphatidylglycerol phosphate phosphatase (n-C18:0) | H2O + Phosphatidylglycerophosphate (dioctadecanoyl, n-C18:0) -> Phosphatidylglycerol (dioctadecanoyl, n-C18:0) + phosphate | cytoplasm | 3.1.3.27 | 500637.6.peg.3241 or 500637.6.peg.3706 or 500637.6.peg.440 or 500637.6.peg.6650 | -
Phospholipase A1 (phosphatidylglycerol, n-C18:0) | H2O + Phosphatidylglycerol (dioctadecanoyl, n-C18:0) -> 2-Acyl-sn-glycero-3-phosphoglycerol (n-C18:0) + H+ + octadecanoate (n-C18:0) | cytoplasm | 3.1.1.32 | 500637.6.peg.4860 or 500637.6.peg.572 | -
Lysophospholipase L2 (2-acylglycerophosphoglycerol, n-C18:0) | 2-Acyl-sn-glycero-3-phosphoglycerol (n-C18:0) + H2O -> Glycerophosphoglycerol + H+ + octadecanoate (n-C18:0) | cytoplasm | 3.1.1.5 | 500637.6.peg.4858 or 500637.6.peg.574 | -
Phospholipase A1 (phosphatidylethanolamine, n-C18:0), reversed | 2-Acyl-sn-glycero-3-phosphoethanolamine (n-C18:0) + H+ + octadecanoate (n-C18:0) -> H2O + phosphatidylethanolamine (dioctadecanoyl, n-C18:0) | cytoplasm | 3.1.1.32 | 500637.6.peg.4860 or 500637.6.peg.572 | -
Phospholipase A2 (phosphatidylethanolamine, n-C18:0) | H2O + phosphatidylethanolamine (dioctadecanoyl, n-C18:0) -> 1-Acyl-sn-glycero-3-phosphoethanolamine (n-C18:0) + H+ + octadecanoate (n-C18:0) | cytoplasm | 3.1.1.4 | 500637.6.peg.4860 or 500637.6.peg.572 | -
Lysophospholipase L1 (2-acylglycerophosphoethanolamine, n-C18:0) | 1-Acyl-sn-glycero-3-phosphoethanolamine (n-C18:0) + H2O -> sn-Glycero-3-phosphoethanolamine + H+ + octadecanoate (n-C18:0) | cytoplasm | 3.1.1.5 | 500637.6.peg.4858 or 500637.6.peg.574 | -
Glycerophosphodiester phosphodiesterase (Glycerophosphoethanolamine) | sn-Glycero-3-phosphoethanolamine + H2O -> Ethanolamine + Glycerol 3-phosphate + H+ | cytoplasm | 3.1.4.46 | 500637.6.peg.4652 or 500637.6.peg.5532 or 500637.6.peg.780 or 500637.6.peg.825 | -
Phosphatidylglycerol synthase (n-C18:1) | CDP-1,2-dioctadec-11-enoylglycerol + Glycerol 3-phosphate -> CMP + H+ + Phosphatidylglycerophosphate (dioctadec-11-enoyl, n-C18:1) | cytoplasm | 2.7.8.5 | (500637.6.peg.2764 and 500637.6.peg.3941) or (500637.6.peg.2925 and 500637.6.peg.4101) | -
phosphatidylglycerol phosphate phosphatase (n-C18:1) | H2O + Phosphatidylglycerophosphate (dioctadec-11-enoyl, n-C18:1) -> Phosphatidylglycerol (dioctadec-11-enoyl, n-C18:1) + phosphate | cytoplasm | 3.1.3.27 | 500637.6.peg.3241 or 500637.6.peg.3706 or 500637.6.peg.440 or 500637.6.peg.6650 | -
Phospholipase A1 (phosphatidylglycerol, n-C18:1) | H2O + Phosphatidylglycerol (dioctadec-11-enoyl, n-C18:1) -> 2-Acyl-sn-glycero-3-phosphoglycerol (n-C18:1) + H+ + octadecenoate (n-C18:1) | cytoplasm | 3.1.1.32 | 500637.6.peg.4860 or 500637.6.peg.572 | -
Lysophospholipase L2 (2-acylglycerophosphoglycerol, n-C18:1) | 2-Acyl-sn-glycero-3-phosphoglycerol (n-C18:1) + H2O -> Glycerophosphoglycerol + H+ + octadecenoate (n-C18:1) | cytoplasm | 3.1.1.5 | 500637.6.peg.4858 or 500637.6.peg.574 | -
Phospholipase A2 (phosphatidylglycerol, n-C18:1) | H2O + Phosphatidylglycerol (dioctadec-11-enoyl, n-C18:1) -> 1-Acyl-sn-glycero-3-phosphoglycerol (n-C18:1) + H+ + octadecenoate (n-C18:1) | cytoplasm | 3.1.1.4 | 500637.6.peg.4860 or 500637.6.peg.572 | -
Lysophospholipase L1 (2-acylglycerophosphoglycerol, n-C18:1) | 1-Acyl-sn-glycero-3-phosphoglycerol (n-C18:1) + H2O -> Glycerophosphoglycerol + H+ + octadecenoate (n-C18:1) | cytoplasm | 3.1.1.5 | 500637.6.peg.4858 or 500637.6.peg.574 | -
Phospholipase A2 (phosphatidylglycerol, n-C18:0) | H2O + Phosphatidylglycerol (dioctadecanoyl, n-C18:0) -> 1-Acyl-sn-glycero-3-phosphoglycerol (n-C18:0) + H+ + octadecanoate (n-C18:0) | cytoplasm | 3.1.1.4 | 500637.6.peg.4860 or 500637.6.peg.572 | -
Lysophospholipase L1 (2-acylglycerophosphoglycerol, n-C18:0) | 1-Acyl-sn-glycero-3-phosphoglycerol (n-C18:0) + H2O -> Glycerophosphoglycerol + H+ + octadecanoate (n-C18:0) | cytoplasm | 3.1.1.5 | 500637.6.peg.4858 or 500637.6.peg.574 | -
Phospholipase A2 (phosphatidylglycerol, n-C12:0) | H2O + Phosphatidylglycerol (didodecanoyl, n-C12:0) -> 1-Acyl-sn-glycero-3-phosphoglycerol (n-C12:0) + laurate + H+ | cytoplasm | 3.1.1.4 | 500637.6.peg.4860 or 500637.6.peg.572 | -
Lysophospholipase L1 (2-acylglycerophosphoglycerol, n-C12:0) | 1-Acyl-sn-glycero-3-phosphoglycerol (n-C12:0) + H2O -> laurate + Glycerophosphoglycerol + H+ | cytoplasm | 3.1.1.5 | 500637.6.peg.4858 or 500637.6.peg.574 | -
anteisopentadecanoyl-CDPdiacylglycerol-serine O-phosphatidyltransferase | CDP-1,2-dianteisopentadecanoylglycerol (12-methyl-tetradecanoyl, anteiso-C15) + L-serine -> CMP + H+ + Phosphatidylserine (12-methyl-tetradecanoyl, anteiso-C15) | cytoplasm | 2.7.8.8 | 500637.6.peg.2605 or 500637.6.peg.4628 | -
anteisopentadecanoyl-phosphatidylserine decarboxylase | H+ + Phosphatidylserine (12-methyl-tetradecanoyl, anteiso-C15) -> CO2 + Phosphatidylethanolamine (12-methyl-tetradecanoyl, anteiso-C15) | cytoplasm | 4.1.1.65 | 500637.6.peg.4853 or 500637.6.peg.579 | -
Phospholipase A2 (phosphatidate, n-C18:1) | H2O + 1,2-dioctadec-11-enoyl-sn-glycerol 3-phosphate -> 1-octadec-11-enoyl-sn-glycerol 3-phosphate + H+ + octadecenoate (n-C18:1) | cytoplasm | 3.1.1.4 | 500637.6.peg.4860 or 500637.6.peg.572 | -
Lysophospholipase L1 (2-acylglycerophosphotidate, n-C18:1) | 1-octadec-11-enoyl-sn-glycerol 3-phosphate + H2O -> Glycerol 3-phosphate + H+ + octadecenoate (n-C18:1) | cytoplasm | 3.1.1.5 | 500637.6.peg.4858 or 500637.6.peg.574 | -
Phosphatidylserine syntase (n-C18:1) | CDP-1,2-dioctadec-11-enoylglycerol + L-serine -> CMP + H+ + phosphatidylserine (dioctadec-11-enoyl, n-C18:1) | cytoplasm | 2.7.8.8 | 500637.6.peg.2605 or 500637.6.peg.4628 | -
Phosphatidylserine decarboxylase (n-C18:1) | H+ + phosphatidylserine (dioctadec-11-enoyl, n-C18:1) -> CO2 + phosphatidylethanolamine (dioctadec-11-enoyl, n-C18:1) | cytoplasm | 4.1.1.65 | 500637.6.peg.4853 or 500637.6.peg.579 | -
Phospholipase A1 (phosphatidylethanolamine, n-C18:1) | H2O + phosphatidylethanolamine (dioctadec-11-enoyl, n-C18:1) -> 2-Acyl-sn-glycero-3-phosphoethanolamine (n-C18:1) + H+ + octadecenoate (n-C18:1) | cytoplasm | 3.1.1.32 | 500637.6.peg.4860 or 500637.6.peg.572 | -
Lysophospholipase L2 (2-acylglycerophosphoethanolamine, n-C18:1) | 2-Acyl-sn-glycero-3-phosphoethanolamine (n-C18:1) + H2O -> sn-Glycero-3-phosphoethanolamine + H+ + octadecenoate (n-C18:1) | cytoplasm | 3.1.1.5 | 500637.6.peg.4858 or 500637.6.peg.574 | -
Phospholipase A2 (phosphatidylethanolamine, n-C18:1) | H2O + phosphatidylethanolamine (dioctadec-11-enoyl, n-C18:1) -> 1-Acyl-sn-glycero-3-phosphoethanolamine (n-C18:1) + H+ + octadecenoate (n-C18:1) | cytoplasm | 3.1.1.4 | 500637.6.peg.4860 or 500637.6.peg.572 | -
Lysophospholipase L1 (2-acylglycerophosphoethanolamine, n-C18:1) | 1-Acyl-sn-glycero-3-phosphoethanolamine (n-C18:1) + H2O -> sn-Glycero-3-phosphoethanolamine + H+ + octadecenoate (n-C18:1) | cytoplasm | 3.1.1.5 | 500637.6.peg.4858 or 500637.6.peg.574 | -
Phospholipase A2 (phosphatidate, n-C18:0) | H2O + 1,2-dioctadecanoyl-sn-glycerol 3-phosphate -> 1-octadecanoyl-sn-glycerol 3-phosphate + H+ + octadecanoate (n-C18:0) | cytoplasm | 3.1.1.4 | 500637.6.peg.4860 or 500637.6.peg.572 | -
1-octadecanoyl-sn-glycerol 3-phosphate O-acyltransferase (n-C18:0) | 1-octadecanoyl-sn-glycerol 3-phosphate + Octadecanoyl-ACP (n-C18:0ACP) -> acyl carrier protein + 1,2-dioctadecanoyl-sn-glycerol 3-phosphate | cytoplasm | 2.3.1.51 | 500637.6.peg.1015 or (500637.6.peg.508 and 500637.6.peg.7181) or 500637.6.peg.5337 | -
Lysophospholipase L1 (2-acylglycerophosphotidate, n-C18:0) | 1-octadecanoyl-sn-glycerol 3-phosphate + H2O -> Glycerol 3-phosphate + H+ + octadecanoate (n-C18:0) | cytoplasm | 3.1.1.5 | 500637.6.peg.4858 or 500637.6.peg.574 | -
Phosphatidylserine syntase (n-C18:0) | CDP-1,2-dioctadecanoylglycerol + L-serine -> CMP + H+ + phosphatidylserine (dioctadecanoyl, n-C18:0) | cytoplasm | 2.7.8.8 | 500637.6.peg.2605 or 500637.6.peg.4628 | -
Phosphatidylserine decarboxylase (n-C18:0) | H+ + phosphatidylserine (dioctadecanoyl, n-C18:0) -> CO2 + phosphatidylethanolamine (dioctadecanoyl, n-C18:0) | cytoplasm | 4.1.1.65 | 500637.6.peg.4853 or 500637.6.peg.579 | -
Phospholipase A2 (phosphatidate, n-C16:1) | H2O + 1,2-dihexadec-9-enoyl-sn-glycerol 3-phosphate -> 1-hexadec-9-enoyl-sn-glycerol 3-phosphate + H+ + Hexadecenoate (n-C16:1) | cytoplasm | 3.1.1.4 | 500637.6.peg.4860 or 500637.6.peg.572 | -
Lysophospholipase L1 (2-acylglycerophosphotidate, n-C16:1) | 1-hexadec-9-enoyl-sn-glycerol 3-phosphate + H2O -> Glycerol 3-phosphate + H+ + Hexadecenoate (n-C16:1) | cytoplasm | 3.1.1.5 | 500637.6.peg.4858 or 500637.6.peg.574 | -
Phosphatidylserine syntase (n-C16:1) | CDP-1,2-dihexadec-9-enoylglycerol + L-serine -> CMP + H+ + phosphatidylserine (dihexadec-9-enoyl, n-C16:1) | cytoplasm | 2.7.8.8 | 500637.6.peg.2605 or 500637.6.peg.4628 | -
Phosphatidylserine decarboxylase (n-C16:1) | H+ + phosphatidylserine (dihexadec-9-enoyl, n-C16:1) -> CO2 + phosphatidylethanolamine (dihexadec-9enoyl, n-C16:1) | cytoplasm | 4.1.1.65 | 500637.6.peg.4853 or 500637.6.peg.579 | -
Phospholipase A1 (phosphatidylethanolamine, n-C16:1) | H2O + phosphatidylethanolamine (dihexadec-9enoyl, n-C16:1) -> 2-Acyl-sn-glycero-3-phosphoethanolamine (n-C16:1) + H+ + Hexadecenoate (n-C16:1) | cytoplasm | 3.1.1.32 | 500637.6.peg.4860 or 500637.6.peg.572 | -
Lysophospholipase L2 (2-acylglycerophosphoethanolamine, n-C16:1) | 2-Acyl-sn-glycero-3-phosphoethanolamine (n-C16:1) + H2O -> sn-Glycero-3-phosphoethanolamine + H+ + Hexadecenoate (n-C16:1) | cytoplasm | 3.1.1.5 | 500637.6.peg.4858 or 500637.6.peg.574 | -
Phospholipase A2 (phosphatidylethanolamine, n-C16:1) | H2O + phosphatidylethanolamine (dihexadec-9enoyl, n-C16:1) -> 1-Acyl-sn-glycero-3-phosphoethanolamine (n-C16:1) + H+ + Hexadecenoate (n-C16:1) | cytoplasm | 3.1.1.4 | 500637.6.peg.4860 or 500637.6.peg.572 | -
Lysophospholipase L1 (2-acylglycerophosphoethanolamine, n-C16:1) | 1-Acyl-sn-glycero-3-phosphoethanolamine (n-C16:1) + H2O -> sn-Glycero-3-phosphoethanolamine + H+ + Hexadecenoate (n-C16:1) | cytoplasm | 3.1.1.5 | 500637.6.peg.4858 or 500637.6.peg.574 | -
Phospholipase A2 (phosphatidate, n-C16:0) | H2O + 1,2-dihexadecanoyl-sn-glycerol 3-phosphate -> 1-hexadecanoyl-sn-glycerol 3-phosphate + H+ + Hexadecanoate (n-C16:0) | cytoplasm | 3.1.1.4 | 500637.6.peg.4860 or 500637.6.peg.572 | -
1-hexadecanoyl-sn-glycerol 3-phosphate O-acyltransferase (n-C16:0) | 1-hexadecanoyl-sn-glycerol 3-phosphate + Palmitoyl-ACP (n-C16:0ACP) -> acyl carrier protein + 1,2-dihexadecanoyl-sn-glycerol 3-phosphate | cytoplasm | 2.3.1.51 | 500637.6.peg.1015 or (500637.6.peg.508 and 500637.6.peg.7181) or 500637.6.peg.5337 | -
Lysophospholipase L1 (2-acylglycerophosphotidate, n-C16:0) | 1-hexadecanoyl-sn-glycerol 3-phosphate + H2O -> Glycerol 3-phosphate + H+ + Hexadecanoate (n-C16:0) | cytoplasm | 3.1.1.5 | 500637.6.peg.4858 or 500637.6.peg.574 | -
Phosphatidylserine syntase (n-C16:0) | CDP-1,2-dihexadecanoylglycerol + L-serine -> CMP + H+ + phosphatidylserine (dihexadecanoyl, n-C16:0) | cytoplasm | 2.7.8.8 | 500637.6.peg.2605 or 500637.6.peg.4628 | -
Phosphatidylserine decarboxylase (n-C16:0) | H+ + phosphatidylserine (dihexadecanoyl, n-C16:0) -> CO2 + phosphatidylethanolamine (dihexadecanoyl, n-C16:0) | cytoplasm | 4.1.1.65 | 500637.6.peg.4853 or 500637.6.peg.579 | -
Phospholipase A1 (phosphatidylethanolamine, n-C16:0) | H2O + phosphatidylethanolamine (dihexadecanoyl, n-C16:0) -> 2-Acyl-sn-glycero-3-phosphoethanolamine (n-C16:0) + H+ + Hexadecanoate (n-C16:0) | cytoplasm | 3.1.1.32 | 500637.6.peg.4860 or 500637.6.peg.572 | -
Lysophospholipase L2 (2-acylglycerophosphoethanolamine, n-C16:0) | 2-Acyl-sn-glycero-3-phosphoethanolamine (n-C16:0) + H2O -> sn-Glycero-3-phosphoethanolamine + H+ + Hexadecanoate (n-C16:0) | cytoplasm | 3.1.1.5 | 500637.6.peg.4858 or 500637.6.peg.574 | -
Phospholipase A2 (phosphatidylethanolamine, n-C16:0) | H2O + phosphatidylethanolamine (dihexadecanoyl, n-C16:0) -> 1-Acyl-sn-glycero-3-phosphoethanolamine (n-C16:0) + H+ + Hexadecanoate (n-C16:0) | cytoplasm | 3.1.1.4 | 500637.6.peg.4860 or 500637.6.peg.572 | -
Lysophospholipase L1 (2-acylglycerophosphoethanolamine, n-C16:0) | 1-Acyl-sn-glycero-3-phosphoethanolamine (n-C16:0) + H2O -> sn-Glycero-3-phosphoethanolamine + H+ + Hexadecanoate (n-C16:0) | cytoplasm | 3.1.1.5 | 500637.6.peg.4858 or 500637.6.peg.574 | -
Phospholipase A2 (phosphatidate, n-C14:1) | H2O + 1,2-ditetradec-7-enoyl-sn-glycerol 3-phosphate -> 1-tetradec-7-enoyl-sn-glycerol 3-phosphate + H+ + tetradecenoate (n-C14:1) | cytoplasm | 3.1.1.4 | 500637.6.peg.4860 or 500637.6.peg.572 | -
Lysophospholipase L1 (2-acylglycerophosphotidate, n-C14:1) | 1-tetradec-7-enoyl-sn-glycerol 3-phosphate + H2O -> Glycerol 3-phosphate + H+ + tetradecenoate (n-C14:1) | cytoplasm | 3.1.1.5 | 500637.6.peg.4858 or 500637.6.peg.574 | -
Phosphatidylserine syntase (n-C14:1) | CDP-1,2-ditetradec-7-enoylglycerol + L-serine -> CMP + H+ + phosphatidylserine (ditetradec-7-enoyl, n-C14:1) | cytoplasm | 2.7.8.8 | 500637.6.peg.2605 or 500637.6.peg.4628 | -
Phosphatidylserine decarboxylase (n-C14:1) | H+ + phosphatidylserine (ditetradec-7-enoyl, n-C14:1) -> CO2 + phosphatidylethanolamine (ditetradec-7-enoyl, n-C14:1) | cytoplasm | 4.1.1.65 | 500637.6.peg.4853 or 500637.6.peg.579 | -
Phospholipase A1 (phosphatidylethanolamine, n-C14:1) | H2O + phosphatidylethanolamine (ditetradec-7-enoyl, n-C14:1) -> 2-Acyl-sn-glycero-3-phosphoethanolamine (n-C14:1) + H+ + tetradecenoate (n-C14:1) | cytoplasm | 3.1.1.32 | 500637.6.peg.4860 or 500637.6.peg.572 | -
Lysophospholipase L2 (2-acylglycerophosphoethanolamine, n-C14:1) | 2-Acyl-sn-glycero-3-phosphoethanolamine (n-C14:1) + H2O -> sn-Glycero-3-phosphoethanolamine + H+ + tetradecenoate (n-C14:1) | cytoplasm | 3.1.1.5 | 500637.6.peg.4858 or 500637.6.peg.574 | -
Phospholipase A2 (phosphatidylethanolamine, n-C14:1) | H2O + phosphatidylethanolamine (ditetradec-7-enoyl, n-C14:1) -> 1-Acyl-sn-glycero-3-phosphoethanolamine (n-C14:1) + H+ + tetradecenoate (n-C14:1) | cytoplasm | 3.1.1.4 | 500637.6.peg.4860 or 500637.6.peg.572 | -
Lysophospholipase L1 (2-acylglycerophosphoethanolamine, n-C14:1) | 1-Acyl-sn-glycero-3-phosphoethanolamine (n-C14:1) + H2O -> sn-Glycero-3-phosphoethanolamine + H+ + tetradecenoate (n-C14:1) | cytoplasm | 3.1.1.5 | 500637.6.peg.4858 or 500637.6.peg.574 | -
Phospholipase A2 (phosphatidate, n-C12:0) | H2O + 1,2-didodecanoyl-sn-glycerol 3-phosphate -> 1-acyl-sn-glycerol 3-phosphate(2-) + laurate + H+ | cytoplasm | 3.1.1.4 | 500637.6.peg.4860 or 500637.6.peg.572 | -
Lysophospholipase L1 (2-acylglycerophosphotidate, n-C12:0) | 1-acyl-sn-glycerol 3-phosphate(2-) + H2O -> laurate + Glycerol 3-phosphate + H+ | cytoplasm | 3.1.1.5 | 500637.6.peg.4858 or 500637.6.peg.574 | -
Phosphatidylserine syntase (n-C12:0) | CDP-1,2-didodecanoylglycerol + L-serine -> CMP + H+ + phosphatidylserine (didodecanoyl, n-C12:0) | cytoplasm | 2.7.8.8 | 500637.6.peg.2605 or 500637.6.peg.4628 | -
Phosphatidylserine decarboxylase (n-C12:0) | H+ + phosphatidylserine (didodecanoyl, n-C12:0) -> CO2 + phosphatidylethanolamine (didodecanoyl, n-C12:0) | cytoplasm | 4.1.1.65 | 500637.6.peg.4853 or 500637.6.peg.579 | -
Phospholipase A1 (phosphatidylethanolamine, n-C12:0) | H2O + phosphatidylethanolamine (didodecanoyl, n-C12:0) -> 2-Acyl-sn-glycero-3-phosphoethanolamine (n-C12:0) + laurate + H+ | cytoplasm | 3.1.1.32 | 500637.6.peg.4860 or 500637.6.peg.572 | -
Lysophospholipase L2 (2-acylglycerophosphoethanolamine, n-C12:0) | 2-Acyl-sn-glycero-3-phosphoethanolamine (n-C12:0) + H2O -> laurate + sn-Glycero-3-phosphoethanolamine + H+ | cytoplasm | 3.1.1.5 | 500637.6.peg.4858 or 500637.6.peg.574 | -
Phospholipase A2 (phosphatidylethanolamine, n-C12:0) | H2O + phosphatidylethanolamine (didodecanoyl, n-C12:0) -> 1-Acyl-sn-glycero-3-phosphoethanolamine (n-C12:0) + laurate + H+ | cytoplasm | 3.1.1.4 | 500637.6.peg.4860 or 500637.6.peg.572 | -
Lysophospholipase L1 (2-acylglycerophosphoethanolamine, n-C12:0) | 1-Acyl-sn-glycero-3-phosphoethanolamine (n-C12:0) + H2O -> laurate + sn-Glycero-3-phosphoethanolamine + H+ | cytoplasm | 3.1.1.5 | 500637.6.peg.4858 or 500637.6.peg.574 | -
Phosphatidylserine syntase (n-C14:0) | CDP-1,2-ditetradecanoylglycerol + L-serine -> CMP + H+ + phosphatidylserine (ditetradecanoyl, n-C14:0) | cytoplasm | 2.7.8.8 | 500637.6.peg.2605 or 500637.6.peg.4628 | -
Phosphatidylserine decarboxylase (n-C14:0) | H+ + phosphatidylserine (ditetradecanoyl, n-C14:0) -> CO2 + phosphatidylethanolamine (ditetradecanoyl, n-C14:0) | cytoplasm | 4.1.1.65 | 500637.6.peg.4853 or 500637.6.peg.579 | -
Phospholipase A1 (phosphatidylethanolamine, n-C14:0) | H2O + phosphatidylethanolamine (ditetradecanoyl, n-C14:0) -> 2-Acyl-sn-glycero-3-phosphoethanolamine (n-C14:0) + H+ + tetradecanoate (n-C14:0) | cytoplasm | 3.1.1.32 | 500637.6.peg.4860 or 500637.6.peg.572 | -
Lysophospholipase L2 (2-acylglycerophosphoethanolamine, n-C14:0) | 2-Acyl-sn-glycero-3-phosphoethanolamine (n-C14:0) + H2O -> sn-Glycero-3-phosphoethanolamine + H+ + tetradecanoate (n-C14:0) | cytoplasm | 3.1.1.5 | 500637.6.peg.4858 or 500637.6.peg.574 | -
Phospholipase A2 (phosphatidylethanolamine, n-C14:0) | H2O + phosphatidylethanolamine (ditetradecanoyl, n-C14:0) -> 1-Acyl-sn-glycero-3-phosphoethanolamine (n-C14:0) + H+ + tetradecanoate (n-C14:0) | cytoplasm | 3.1.1.4 | 500637.6.peg.4860 or 500637.6.peg.572 | -
Lysophospholipase L1 (2-acylglycerophosphoethanolamine, n-C14:0) | 1-Acyl-sn-glycero-3-phosphoethanolamine (n-C14:0) + H2O -> sn-Glycero-3-phosphoethanolamine + H+ + tetradecanoate (n-C14:0) | cytoplasm | 3.1.1.5 | 500637.6.peg.4858 or 500637.6.peg.574 | -
diacylglycerol kinase (n-C12:0) | 1,2-Diacyl-sn-glycerol (didodecanoyl, n-C12:0) + ATP -> ADP + H+ + 1,2-didodecanoyl-sn-glycerol 3-phosphate | cytoplasm | 2.7.1.107 | 500637.6.peg.2467 or 500637.6.peg.6921 | -
diacylglycerol kinase (n-C14:0) | 1,2-Diacyl-sn-glycerol (ditetradecanoyl, n-C14:0) + ATP -> ADP + H+ + 1,2-ditetradecanoyl-sn-glycerol 3-phosphate | cytoplasm | 2.7.1.107 | 500637.6.peg.2467 or 500637.6.peg.6921 | -
diacylglycerol kinase (n-C14:1) | 1,2-Diacyl-sn-glycerol (ditetradec-7-enoyl, n-C14:1) + ATP -> ADP + H+ + 1,2-ditetradec-7-enoyl-sn-glycerol 3-phosphate | cytoplasm | 2.7.1.107 | 500637.6.peg.2467 or 500637.6.peg.6921 | -
diacylglycerol kinase (n-C16:0) | 1,2-Diacyl-sn-glycerol (dihexadecanoyl, n-C16:0) + ATP -> ADP + H+ + 1,2-dihexadecanoyl-sn-glycerol 3-phosphate | cytoplasm | 2.7.1.107 | 500637.6.peg.2467 or 500637.6.peg.6921 | -
diacylglycerol kinase (n-C16:1) | 1,2-Diacyl-sn-glycerol (dihexadec-9-enoyl, n-C16:1) + ATP -> ADP + H+ + 1,2-dihexadec-9-enoyl-sn-glycerol 3-phosphate | cytoplasm | 2.7.1.107 | 500637.6.peg.2467 or 500637.6.peg.6921 | -
diacylglycerol kinase (n-C18:0) | 1,2-Diacyl-sn-glycerol (dioctadecanoyl, n-C18:0) + ATP -> ADP + H+ + 1,2-dioctadecanoyl-sn-glycerol 3-phosphate | cytoplasm | 2.7.1.107 | 500637.6.peg.2467 or 500637.6.peg.6921 | -
diacylglycerol kinase (n-C18:1) | 1,2-Diacyl-sn-glycerol (dioctadec-11-enoyl, n-C18:1) + ATP -> ADP + H+ + 1,2-dioctadec-11-enoyl-sn-glycerol 3-phosphate | cytoplasm | 2.7.1.107 | 500637.6.peg.2467 or 500637.6.peg.6921 | -
Glycerophosphodiester Phosphodiesterase (Glycerophosphocholine) | sn-Glycero-3-phosphocholine + H2O -> Choline + Glycerol 3-phosphate + H+ | cytoplasm | 3.1.4.2, 3.1.4.46 | 500637.6.peg.4652 or 500637.6.peg.5532 or 500637.6.peg.780 or 500637.6.peg.825 | -
anteisoheptadecanoyl-Diacylglycerol kinase | 1,2-Dianteisoheptadecanoyl-sn-glycerol + ATP -> ADP + H+ + 1,2-dianteisoheptadecanoyl-sn-glycerol 3-phosphate (14-methyl-hexadecanoyl, anteiso-C17) | cytoplasm | 2.7.1.107 | 500637.6.peg.2467 or 500637.6.peg.6921 | -
anteisopentadecanoyl-Diacylglycerol kinase | 1,2-Dianteisopentadecanoyl-sn-glycerol + ATP -> ADP + H+ + 1,2-dianteisopentadecanoyl-sn-glycerol 3-phosphate (12-methyl-tetradecanoyl, anteiso-C15) | cytoplasm | 2.7.1.107 | 500637.6.peg.2467 or 500637.6.peg.6921 | -
isoheptadecanoyl-Diacylglycerol kinase | 1,2-Diisoheptadecanoyl-sn-glycerol + ATP -> ADP + H+ + 1,2-diisoheptadecanoyl-sn-glycerol 3-phosphate (15-methyl-hexadecanoyl, iso-C17) | cytoplasm | 2.7.1.107 | 500637.6.peg.2467 or 500637.6.peg.6921 | -
isohexadecanoyl-Diacylglycerol kinase | 1,2-Diisohexadecanoyl-sn-glycerol + ATP -> ADP + H+ + 1,2-diisohexadecanoyl-sn-glycerol 3-phosphate (14-methyl-pentadecanoyl, iso-C16) | cytoplasm | 2.7.1.107 | 500637.6.peg.2467 or 500637.6.peg.6921 | -
isopentadecanoyl-Diacylglycerol kinase | 1,2-Diisopentadecanoyl-sn-glycerol + ATP -> ADP + H+ + 1,2-diisopentadecanoyl-sn-glycerol 3-phosphate (13-methyl-tetradecanoyl, iso-C15) | cytoplasm | 2.7.1.107 | 500637.6.peg.2467 or 500637.6.peg.6921 | -
isotetradecanoyl-Diacylglycerol kinase | 1,2-Diisotetradecanoyl-sn-glycerol + ATP -> ADP + H+ + 1,2-diisotetradecanoyl-sn-glycerol 3-phosphate (12-methyl-tridecanoyl, iso-C14) | cytoplasm | 2.7.1.107 | 500637.6.peg.2467 or 500637.6.peg.6921 | -
Lysophospholipase L2 (2-acylglycerophosphoethanolamine, n-C18:0) | 2-Acyl-sn-glycero-3-phosphoethanolamine (n-C18:0) + H2O -> sn-Glycero-3-phosphoethanolamine + H+ + octadecanoate (n-C18:0) | cytoplasm | 3.1.1.5 | 500637.6.peg.4858 or 500637.6.peg.574 | -